KBase model GCF_001652565.1: Alternate Carbon Metabolism
Organism: Shinella sp. HZN7
5 reactions and 6 genes.
The model file names no subsystems; reactions are grouped by the subsystem or pathway that their identifiers have in BiGG, VMH, KEGG or MetaCyc, so a group may be only a fragment of its pathway.

1. Lactose galactohydrolase (rxn00816_c0), EC 3.2.1.108, 3.2.1.23
   H2O + LACT <=> D-Glucose + Galactose  (cytosol)
   Genes: shn_RS28595

2. Tricarballylate oxidase (rxn12500_c0)
   Ubiquinone-8 + tricarballylate <=> cis-Aconitate + Ubiquinol-8  (cytosol)
   Genes: shn_RS28405 and shn_RS28400

3. Glycolate oxidase (rxn08655_c0)
   Glycolate + Ubiquinone-8 <=> Glyoxalate + Ubiquinol-8  (cytosol)
   Genes: shn_RS03545 and shn_RS03555 and shn_RS03550

4. Glycolate oxidase (rxn08656_c0)
   Glycolate + Menaquinone 8 => Glyoxalate + Menaquinol 8  (cytosol)
   Genes: shn_RS03545 and shn_RS03555 and shn_RS03550

5. Glycolate oxidase (rxn08657_c0)
   Glycolate + 2-Demethylmenaquinone 8 => Glyoxalate + 2-Demethylmenaquinol 8  (cytosol)
   Genes: shn_RS03545 and shn_RS03555 and shn_RS03550